A KEGG organism pathway
Organism: Pseudonaja textilis (eastern brown snake) (Eukaryotes > Animals > Reptiles > Squamata)
Projected from a reference pathway through KEGG orthologs, so not all of it need apply to this organism.

Genes
  DPP4 (113434124): dipeptidyl peptidase 4 isoform X1 [K01278; EC 3.4.14.5]
  EGFR (113437354): epidermal growth factor receptor [K04361; EC 2.7.10.1]
  113435655: claudin-22-like [K06087]
  113436203: claudin-8-like [K06087]
  113436204: claudin-17-like [K06087]
  113436712: claudin-15-like [K06087]
  CLDN20 (113439260): claudin-20 [K06087]
  CLDN4 (113441625): claudin-4-like [K06087]
  CLDN15 (113449438): claudin-15 [K06087]
  CLDN16 (113451605): claudin-16 [K06087]
  OCLN (113447904): occludin isoform X1 [K06088]
  113451174: occludin-like [K06088]
  CD9 (113437137): CD9 antigen [K06460]
  113441072: tetraspanin-6-like [K06497]
  CD63 (113443133): CD63 antigen [K06497]
  CD81 (113440273): CD81 antigen [K06508]
  LAMP1 (113440760): lysosome-associated membrane glycoprotein 1 [K06528]
  113453237: lysosome-associated membrane glycoprotein 2-like [K06528]
  LAMP2 (113453238): lysosome-associated membrane glycoprotein 2-like [K06528]
  EPCAM (113433408): epithelial cell adhesion molecule [K06737]
  TSG101 (113440254): ESCRT-I complex subunit TSG101 [K12183]
  CHMP4B (113434453): charged multivesicular body protein 4A/B [K12194]
  VPS4B (113436600): vacuolar protein-sorting-associated protein 4 [K12196]
  VPS4A (113448930): vacuolar protein-sorting-associated protein 4 [K12196]
  CHMP1B (113437864): charged multivesicular body protein 1 [K12197]
  CHMP1A (113448922): charged multivesicular body protein 1 [K12197]
  PDCD6IP (113448129): programmed cell death 6-interacting protein [K12200]
  LDLR (113446918): low-density lipoprotein receptor [K12473]
  SCARB1 (113446494): scavenger receptor class B, member 1 [K13885]
  IST1 (113448947): vacuolar protein sorting-associated protein IST1 [K19476]
  TGOLN2 (113447678): trans-Golgi network integral membrane protein [K27870]

This pathway is Virion - Hepatitis viruses - Pseudonaja textilis (eastern brown snake).
KEGG pathway ptex03272
Class: Genetic Information Processing > Information processing in viruses
